A KEGG organism pathway
Organism: Trametes versicolor (Eukaryotes > Fungi > Basidiomycetes > Agaricomycetes)
Derived from the reference map by orthology, which does not show that the pathway is active here.

Reaction sequence 1
1. Pectin => Pectate. Pectin + n H2O <=> n Methanol + Pectate (R02362, EC 3.1.1.11). Catalysed by pectinesterase: TRAVEDRAFT_68175.
2. Pectate => Digalacturonate. Pectate + H2O <=> Digalacturonate + Pectate (R02360, EC 3.2.1.15). Catalysed by polygalacturonase: TRAVEDRAFT_171861, TRAVEDRAFT_52416.
3. Digalacturonate => D-Galacturonate. Digalacturonate + H2O <=> 2 D-Galacturonate (R07413, EC 3.2.1.67). Catalysed by galacturan 1,4-alpha-galacturonidase: TRAVEDRAFT_131837, TRAVEDRAFT_184695, TRAVEDRAFT_24492, TRAVEDRAFT_74031.

Reaction sequence 2 (genes listed for only part of it)
1. D-Galacturonate => L-Galactonate. L-Galactonate + NADP+ <=> D-Galacturonate + NADPH + H+ (R07676, EC 1.1.1.-). Catalysed by D-galacturonate reductase: TRAVEDRAFT_68497. Alternatively: L-Galactonate + NAD+ <=> D-Galacturonate + NADH + H+ (R10565, EC 1.1.1.-). Catalysed by D-galacturonate reductase: TRAVEDRAFT_68497.
2. L-Galactonate => 2-Dehydro-3-deoxy-L-galactonate. Reaction R10532. No gene is listed for this step.
3. 2-Dehydro-3-deoxy-L-galactonate => L-Glyceraldehyde. Reaction R10550. No gene is listed for this step.
4. L-Glyceraldehyde => Glycerol. L-Glyceraldehyde + NADPH + H+ <=> Glycerol + NADP+ (R10563, EC 1.1.1.372). Catalysed by L-glyceraldehyde reductase: TRAVEDRAFT_31299.

Further reactions
UDP-glucose <=> UDP-glucuronate. UDP-glucose + H2O + 2 NAD+ <=> UDP-glucuronate + 2 NADH + 2 H+ (R00286, EC 1.1.1.22). Catalysed by UDPglucose 6-dehydrogenase: TRAVEDRAFT_60939.
D-Glucuronate <=> L-Gulonate. L-Gulonate + NADP+ <=> D-Glucuronate + NADPH + H+ (R01481, EC 1.1.1.2). Catalysed by alcohol dehydrogenase (NADP+): TRAVEDRAFT_146650, TRAVEDRAFT_16319, TRAVEDRAFT_29117, TRAVEDRAFT_42893, TRAVEDRAFT_55968.
Xylitol <=> D-Xylulose. Xylitol + NAD+ <=> D-Xylulose + NADH + H+ (R01896, EC 1.1.1.14, 1.1.1.9). Catalysed by L-iditol 2-dehydrogenase: TRAVEDRAFT_153168; D-xylulose reductase: TRAVEDRAFT_144293.
D-Xylulose <=> D-Xylulose 5-phosphate. ATP + D-Xylulose <=> ADP + D-Xylulose 5-phosphate (R01639, EC 2.7.1.17). Catalysed by xylulokinase: TRAVEDRAFT_148263, TRAVEDRAFT_174648.
D-Glucose 1-phosphate => UDP-glucose. UTP + D-Glucose 1-phosphate <=> Diphosphate + UDP-glucose (R00289, EC 2.7.7.9). Catalysed by UTP--glucose-1-phosphate uridylyltransferase: TRAVEDRAFT_26433, TRAVEDRAFT_43337.
Xylitol <=> D-Xylose. Xylitol + NADP+ <=> D-Xylose + NADPH + H+ (R01431, EC 1.1.1.307, 1.1.1.431). Catalysed by D-xylose reductase: TRAVEDRAFT_161569, TRAVEDRAFT_68124.
D-Xylose => Xylitol. Xylitol + NAD+ <=> D-Xylose + NADH + H+ (R09477, EC 1.1.1.307, 1.1.1.430). Catalysed by D-xylose reductase: TRAVEDRAFT_161569, TRAVEDRAFT_68124.
Pectate => D-Galacturonate. Pectate + H2O <=> D-Galacturonate + Pectate (R01982, EC 3.2.1.15, 3.2.1.67). Catalysed by polygalacturonase: TRAVEDRAFT_171861, TRAVEDRAFT_52416; galacturan 1,4-alpha-galacturonidase: TRAVEDRAFT_131837, TRAVEDRAFT_184695, TRAVEDRAFT_24492, TRAVEDRAFT_74031.
2-Dehydro-3-deoxy-D-gluconate <=> (4S)-4,6-Dihydroxy-2,5-dioxohexanoate. 2-Dehydro-3-deoxy-D-gluconate + NAD+ <=> (4S)-4,6-Dihydroxy-2,5-dioxohexanoate + NADH + H+ (R01542, EC 1.1.1.127). Catalysed by 2-dehydro-3-deoxy-D-gluconate 5-dehydrogenase: TRAVEDRAFT_30865.
D-Ribulose 5-phosphate <=> D-Xylulose 5-phosphate (R01529, EC 5.1.3.1). Catalysed by ribulose-phosphate 3-epimerase: TRAVEDRAFT_158451.
D-Ribulose <=> D-Ribulose 5-phosphate. ATP + D-Ribulose <=> ADP + D-Ribulose 5-phosphate (R01526, EC 2.7.1.47). Catalysed by D-ribulokinase: TRAVEDRAFT_63604.
D-Arabitol <=> D-Xylulose. D-Arabitol + NADP+ <=> D-Xylulose + NADPH + H+ (R07143, EC 1.1.1.287). Catalysed by D-arabinitol dehydrogenase (NADP+): TRAVEDRAFT_30336, TRAVEDRAFT_73393.
D-Arabitol <=> D-Ribulose. D-Arabitol + NADP+ <=> D-Ribulose + NADPH + H+ (R07144, EC 1.1.1.287). Catalysed by D-arabinitol dehydrogenase (NADP+): TRAVEDRAFT_30336, TRAVEDRAFT_73393.

Compounds on the reference map, across all species
Pyruvate; 2-Oxoglutarate; UDP-glucose; D-Glucose 1-phosphate; Glycerone phosphate; Glycerol; UDP-glucuronate; D-Xylose; D-Glucuronate; D-Ribulose 5-phosphate; 2-Dehydro-3-deoxy-D-gluconate; D-Arabinose; D-Xylulose 5-phosphate; L-Arabinose; Glycolaldehyde; D-Ribulose; D-Xylulose; L-Xylulose; D-Galacturonate; Xylitol; 2,5-Dioxopentanoate; Pectate; Ribitol; D-Lyxose; D-Xylonate; L-Ribulose; D-Mannonate; L-Arabitol; D-Tagaturonate; 3-Dehydro-L-gulonate; Pectin; CDP-ribitol; L-Gulonate; D-Altronate; D-Fructuronate; D-Ribitol 5-phosphate; L-Ribulose 5-phosphate; L-Lyxose; D-Arabitol; D-Xylonolactone; Digalacturonate; L-Glyceraldehyde; D-Xylono-1,4-lactone; beta-D-Glucuronoside; L-Xylulose 5-phosphate; 2-Dehydro-3-deoxy-D-xylonate; 5-Dehydro-4-deoxy-D-glucuronate; (4S)-4,6-Dihydroxy-2,5-dioxohexanoate; (4R,5S)-4,5,6-Trihydroxy-2,3-dioxohexanoate; D-Glucuronate 1-phosphate; L-Xylonate; L-Lyxonate; 4-(4-Deoxy-alpha-D-gluc-4-enuronosyl)-D-galacturonate; L-Xylulose 1-phosphate; 3-Dehydro-L-gulonate 6-phosphate; L-Galactonate; 2-Dehydro-3-deoxy-L-galactonate; D-Ribulose 1-phosphate; 4-Deoxy-L-threo-hex-4-enopyranuronate

The pathway described above: Pentose and glucuronate interconversions - Trametes versicolor
KEGG pathway tvs00040
Class: Metabolism > Carbohydrate metabolism

Modules complete in this genome
Pectin degradation (M00081)

Related pathways
Glycolysis / Gluconeogenesis; Citrate cycle (TCA cycle); Pentose phosphate pathway; Galactose metabolism; Ascorbate and aldarate metabolism; Amino sugar and nucleotide sugar metabolism; Glycerolipid metabolism; Inositol phosphate metabolism; Riboflavin metabolism
